Tetrahydrofolate interconversion in Candidatus Jettenia caeni

Class: One-carbon metabolism. Proteins placed by automatic annotation (unreviewed entries).

Member: glycine hydroxymethyltransferase (EC 2.1.2.1). Genes: glyA (KSU1_D1038, I3IRK2)
  (6R)-5,10-methylene-5,6,7,8-tetrahydrofolate + glycine + H2O = (6S)-5,6,7,8-tetrahydrofolate + L-serine [RHEA:15481]
Member: methylenetetrahydrofolate reductase (NADH) (EC 1.5.1.54); methylenetetrahydrofolate reductase [NAD(P)H] (EC 1.5.1.20). Genes: KSU1_B0394 (I3IHQ6)
  (6S)-5-methyl-5,6,7,8-tetrahydrofolate + NAD(+) = (6R)-5,10-methylene-5,6,7,8-tetrahydrofolate + NADH + H(+) [RHEA:19821]
Member: formate--tetrahydrofolate ligase (EC 6.3.4.3). Genes: fhs (KSU1_D0383, I3IPP7)
  (6S)-5,6,7,8-tetrahydrofolate + formate + ATP = (6R)-10-formyltetrahydrofolate + ADP + phosphate [RHEA:20221]
Member: methenyltetrahydrofolate cyclohydrolase (EC 3.5.4.9); methylenetetrahydrofolate dehydrogenase (NADP(+)) (EC 1.5.1.5). Genes: folD (KSU1_A0018, I3IGE0), folD (KSU1_D0428, I3IPU2)
  (6R)-5,10-methenyltetrahydrofolate + H2O = (6R)-10-formyltetrahydrofolate + H(+) [RHEA:23700]
  (6R)-5,10-methylene-5,6,7,8-tetrahydrofolate + NADP(+) = (6R)-5,10-methenyltetrahydrofolate + NADPH [RHEA:22812]
